Cell wall biosynthesis in Corynebacterium mastitidis DSM 44356
Subsystem of AGORA2 Corynebacterium mastitidis DSM 44356, a genome-scale metabolic model of Corynebacterium mastitidis DSM 44356, version 2.01. It holds 54 reactions and 14 genes.

1. CDP-glycerol polyglycerophosphate glycerophosphotransferase
   N-Acetyl-beta-D-mannosaminyl-1,4-N-acetyl-D- glucosaminyldiphosphoundecaprenol + 45 CDPglycerol <=> 45 CMP + 45 H+ + Prenol-45n teichoic acid  (cytosol)

2. D-alanine-polyphosphoribitol ligase
   45 D-alanine + 45 ATP + Prenol-45n teichoic acid => 45 AMP + 45 H2O + 45 Diphosphate + Prenol-45n teichoic acid-alanine substituted  (cytosol)

3. Teichoic acid D-alanine substituted export
   Peptidoglycan polymer (n-1 subunits) + Prenol-45n teichoic acid-alanine substituted <=> glycerol teichoic acid (n=45), linked, D-ala substituted + Undecaprenyl phosphate  (cytosol)

4. UDP-N-acetylglucosamine:undecaprenylphosphate N-acetylglucosamine -1-phosphate transferase, EC 2.7.8.33
   UDP-N-acetyl-alpha-D-glucosamine(2-) + Undecaprenyl phosphate => UMP + Undecaprenyl diphospho N-acetyl-glucosamine  (cytosol)
   Genes: B140_RS0107185

5. Minor teichoic acid synthesis (n=30)
   H2O + 30 UDP-N-acetyl-D-galactosamine(2-) + 30 UDPglucose <=> minor teichoic acid (acetylgalactosamine glucose phosphate, n=30) + 30 UDP + 30 UMP  (cytosol)

6. phospho-N-acetylmuramoyl-pentapeptide-transferase (gamma-glutamate), EC 2.7.8.13
   UDP-N-acetylmuramoyl-L-alanyl-gamma-D-glutamyl-L-lysyl-D-alanyl-D-alanine + Undecaprenyl phosphate => Undecaprenyl-diphospho-N-acetylmuramoyl-L-alanyl-gamma-D-glutamyl-L-lysyl-D-alanyl-D-alanine + UMP  (cytosol)
   Genes: mraY

7. UDP-N-acetylglucosamine-N-acetylmuramyl-(pentapeptide)pyrophosphoryl-undecaprenol N-acetylglucosamine transferase, EC 2.4.1.227
   Undecaprenyl-diphospho-N-acetylmuramoyl-L-alanyl-gamma-D-glutamyl-L-lysyl-D-alanyl-D-alanine + UDP-N-acetyl-alpha-D-glucosamine(2-) => H+ + Undecaprenyl-diphospho-N-acetylmuramoyl-(N-acetylglucosamine)-L-alanyl-gamma-D-glutamyl-L-lysyl-D-alanyl-D-alanine + UDP  (cytosol)
   Genes: murG

8. glutamine synthetase (uaaGgla), EC 6.3.1.2
   ATP + Ammonium + Undecaprenyl-diphospho-N-acetylmuramoyl-(N-acetylglucosamine)-L-alanyl-gamma-D-glutamyl-L-lysyl-D-alanyl-D-alanine => ADP + H+ + phosphate + Undecaprenyl-diphospho-N-acetylmuramoyl-(N-acetylglucosamine)-L-alanyl-D-isoglutaminyl-L-lysyl-D-alanyl-D-alanine  (cytosol)
   Genes: glnA or glnA

9. phospho-N-acetylmuramoyl-pentapeptide-transferase (meso-2,6-diaminopimelate), EC 2.7.8.13
   Undecaprenyl phosphate + UDP-N-acetylmuramoyl-L-alanyl-D-glutamyl-meso-2,6-diaminopimeloyl-D-alanyl-D-alanine => Undecaprenyl-diphospho-N-acetylmuramoyl-L-alanyl-D-glutamyl-meso-2,6-diaminopimeloyl-D-alanyl-D-alanine + UMP  (cytosol)
   Genes: mraY

10. UDP-N-acetylglucosamine-N-acetylmuramyl-(pentapeptide)pyrophosphoryl-undecaprenol N-acetylglucosamine transferase, EC 2.4.1.227
   UDP-N-acetyl-alpha-D-glucosamine(2-) + Undecaprenyl-diphospho-N-acetylmuramoyl-L-alanyl-D-glutamyl-meso-2,6-diaminopimeloyl-D-alanyl-D-alanine => H+ + Undecaprenyl-diphospho-N-acetylmuramoyl-(N-acetylglucosamine)-L-ala-D-glu-meso-2,6-diaminopimeloyl-D-ala-D-ala + UDP  (cytosol)
   Genes: murG

11. glutamine synthetase (uaagmda), EC 6.3.1.2
   ATP + Ammonium + Undecaprenyl-diphospho-N-acetylmuramoyl-(N-acetylglucosamine)-L-ala-D-glu-meso-2,6-diaminopimeloyl-D-ala-D-ala => ADP + H+ + phosphate + Undecaprenyl-diphospho-N-acetylmuramoyl-(N-acetylglucosamine)-L-alanyl-D-glutaminyl-meso-2,6-diaminopimeloyl-D-alanyl-D-alanine  (cytosol)
   Genes: glnA or glnA

12. Peptidoglycan subunit synthesis
   Peptidoglycan polymer (n-1 subunits) + H+ + Undecaprenyl-diphospho-N-acetylmuramoyl-(N-acetylglucosamine)-L-ala-D-glu-meso-2,6-diaminopimeloyl-D-ala-D-ala => Peptidoglycan polymer (n subunits) + CO2 + Undecaprenyl diphosphate  (cytosol)
   Genes: B140_RS0105180

13. undecaprenyl-diphosphatase, EC 3.6.1.27
   H2O + Undecaprenyl diphosphate => H+ + phosphate + Undecaprenyl phosphate  (cytosol)
   Genes: B140_RS0108315

14. Teichoic acid glucose substituted export
   Peptidoglycan polymer (n-1 subunits) + Prenol-45n teichoic acid-glucose substituted <=> glycerol teichoic acid (n=45), linked, glucose substituted + Undecaprenyl phosphate  (cytosol)

15. Teichoic acid unsubstituted export
   Peptidoglycan polymer (n-1 subunits) + Prenol-45n teichoic acid <=> glycerol teichoic acid (n=45), linked, unsubstituted + Undecaprenyl phosphate  (cytosol)

16. Polyglycerol-phosphate alpha-glucosyltransferase
   Prenol-45n teichoic acid + 45 UDPglucose <=> 45 H+ + Prenol-45n teichoic acid-glucose substituted + 45 UDP  (cytosol)
   Genes: B140_RS0101290

17. glucosamine-1-phosphate N-acetyltransferase, EC 2.3.1.157
   Acetyl-CoA + D-Glucosamine 1-phosphate => N-Acetyl-D-glucosamine 1-phosphate + CoA + H+  (cytosol)
   Genes: glmU and glmU

18. glutamine synthetase (uaaAgld), EC 6.3.1.2
   ATP + Ammonium + Undecaprenyl-diphospho-N-acetylmuramoyl-(N-acetylglucosamine)-L-alanyl-D-glutamyl-L-lysyl-D-alanyl-D-alanine => ADP + H+ + phosphate + Undecaprenyl-diphospho-N-acetylmuramoyl-(N-acetylglucosamine)-L-alanyl-D-glutaminyl-L-lysyl-D-alanyl-D-alanine  (cytosol)
   Genes: glnA or glnA

19. isoheptadecanoyl-UDP-glucosyltransferase (monoglucosyl)
   1,2-Diisoheptadecanoyl-sn-glycerol + UDPglucose <=> H+ + Monoglucosyl-1,2 diisoheptadecanoylglycerol + UDP  (cytosol)

20. isoheptadecanoyl-UDP-glucosyltransferase (diglucosyl)
   Monoglucosyl-1,2 diisoheptadecanoylglycerol + UDPglucose <=> Diglucosyl-1,2 diisoheptadecanoylglycerol + H+ + UDP  (cytosol)

21. isoheptadecanoyl-lipoteichoic acid synthesis (n=24), linked, unsubstituted, EC 2.7.8.12
   24 CDPglycerol + Diglucosyl-1,2 diisoheptadecanoylglycerol <=> 24 CMP + 24 H+ + Isoheptadecanoyllipoteichoic acid (n=24), linked, unsubstituted  (cytosol)

22. Isoheptadecanoyl-lipoteichoic acid synthesis n=24 linked glucose substituted
   Isoheptadecanoyllipoteichoic acid (n=24), linked, unsubstituted + 24 UDPglucose <=> 24 H+ + Isoheptadecanoyllipoteichoic acid (n=24), linked, glucose substituted + 24 UDP  (cytosol)
   Genes: B140_RS0101290

23. Isoheptadecanoyl-lipoteichoic acid synthesis n=24 unlinked D-alanine substituted
   24 D-alanine + 24 ATP + Isoheptadecanoyllipoteichoic acid (n=24), linked, unsubstituted => 24 AMP + 24 H2O + Isoheptadecanoyllipoteichoic acid (n=24), linked, D-alanine substituted + 24 Diphosphate  (cytosol)

24. isoheptadecanoyl-lipoteichoic acid synthesis (n=24), linked, N-acetylglucosamine substituted, EC 2.7.8.-
   Isoheptadecanoyllipoteichoic acid (n=24), linked, unsubstituted + 24 UDP-N-acetyl-alpha-D-glucosamine(2-) <=> 24 H+ + Isoheptadecanoyllipoteichoic acid (n=24), linked, N-acetyl-D-glucosamine + 24 UDP  (cytosol)
   Genes: B140_RS0107185

25. phosphoglucosamine mutase, EC 5.4.2.10
   D-Glucosamine 1-phosphate <=> D-Glucosamine 6-phosphate  (cytosol)
   Genes: glmM

26. Stearoyl-UDP-glucosyltransferase monoglucosyl
   1,2-Diacyl-sn-glycerol (dioctadecanoyl, n-C18:0) + UDPglucose => H+ + Monoglucosyl-1,2 distearoylglycerol + UDP  (cytosol)

27. Stearoyl-UDP-glucosyltransferase diglucosyl
   Monoglucosyl-1,2 distearoylglycerol + UDPglucose => Diglucosyl-1,2 distearoylglycerol + H+ + UDP  (cytosol)

28. stearoyl-lipoteichoic acid synthesis (n=24), linked, unsubstituted, EC 2.7.8.12
   24 CDPglycerol + Diglucosyl-1,2 distearoylglycerol <=> 24 CMP + 24 H+ + Stearoyllipoteichoic acid (n=24), linked, unsubstituted  (cytosol)

29. Stearoyl-lipoteichoic acsd synthesis n=24 linked glucose substituted
   Stearoyllipoteichoic acid (n=24), linked, unsubstituted + 24 UDPglucose <=> 24 H+ + Stearoyllipoteichoic acid (n=24), linked, glucose substituted + 24 UDP  (cytosol)
   Genes: B140_RS0101290

30. Stearoyl-lipoteichoic acid synthesis n=24 unlinked D-alanine substituted
   24 D-alanine + 24 ATP + Stearoyllipoteichoic acid (n=24), linked, unsubstituted => 24 AMP + 24 H2O + 24 Diphosphate + Stearoyllipoteichoic acid (n=24), linked, D-alanine substituted  (cytosol)

31. stearoyl-lipoteichoic acid synthesis (n=24), linked, N-acetylglucosamine substituted, EC 2.7.8.-
   Stearoyllipoteichoic acid (n=24), linked, unsubstituted + 24 UDP-N-acetyl-alpha-D-glucosamine(2-) <=> 24 H+ + Stearoyllipoteichoic acid (n=24), linked, N-acetyl-D-glucosamine + 24 UDP  (cytosol)
   Genes: B140_RS0107185

32. DTDP-4-Dehydrorhamnose 3, 5-Epimerase, EC 5.1.3.13
   dTDP-4-dehydro-6-deoxy-alpha-D-glucose(2-) => dTDP-4-dehydro-6-deoxy-L-mannose(2-)  (cytosol)
   Genes: rfbC

33. anteisoheptadecanoyl-lipoteichoic acid synthesis (n=24), linked, unsubstituted, EC 2.7.8.12
   24 CDPglycerol + Diglucosyl-1,2 dianteisoheptadecanoylglycerol <=> Anteisoheptadecanoyllipoteichoic acid (n=24), linked, unsubstituted + 24 CMP + 24 H+  (cytosol)

34. Anteisoheptadecanoyl-lipoteichoic acid synthesis n=24 linked glucose substituted
   Anteisoheptadecanoyllipoteichoic acid (n=24), linked, unsubstituted + 24 UDPglucose <=> Anteisoheptadecanoyllipoteichoic acid (n=24), linked, glucose substituted + 24 H+ + 24 UDP  (cytosol)
   Genes: B140_RS0101290

35. Anteisoheptadecanoyl-lipoteichoic acid synthesis n=24 unlinked D-alanine substituted
   Anteisoheptadecanoyllipoteichoic acid (n=24), linked, unsubstituted + 24 D-alanine + 24 ATP => Anteisoheptadecanoyllipoteichoic acid (n=24), linked, D-alanine substituted + 24 AMP + 24 H2O + 24 Diphosphate  (cytosol)

36. anteisoheptadecanoyl-lipoteichoic acid synthesis (n=24), linked, N-acetylglucosamine substituted, EC 2.7.8.-
   Anteisoheptadecanoyllipoteichoic acid (n=24), linked, unsubstituted + 24 UDP-N-acetyl-alpha-D-glucosamine(2-) <=> Anteisoheptadecanoyllipoteichoic acid (n=24), linked, N-acetyl-D-glucosamine + 24 H+ + 24 UDP  (cytosol)
   Genes: B140_RS0107185

37. Myristoyl-lipoteichoic acid synthesis n=24 linked glucose substituted
   Myristoyllipoteichoic acid (n=24), linked, unsubstituted + 24 UDPglucose <=> 24 H+ + Myristoyllipoteichoic acid (n=24), linked, glucose substituted + 24 UDP  (cytosol)
   Genes: B140_RS0101290

38. Palmitoyl-lipoteichoic acid synthesis n=24 linked glucose substituted
   Palmitoyllipoteichoic acid (n=24), linked, unsubstituted + 24 UDPglucose <=> 24 H+ + Palmitoyllipoteichoic acid (n=24), linked, glucose substituted + 24 UDP  (cytosol)
   Genes: B140_RS0101290

39. Anteisopentadecanoyl-lipoteichoic acid synthesis n=24 linked glucose substituted
   Anteisopentadecanoyllipoteichoic acid (n=24), linked, unsubstituted + 24 UDPglucose <=> Anteisopentadecanoyllipoteichoic acid (n=24), linked, glucose substituted + 24 H+ + 24 UDP  (cytosol)
   Genes: B140_RS0101290

40. Isotetradecanoyl-lipoteichoic acid synthesis n=24 linked glucose substituted
   Isotetradecanoyllipoteichoic acid (n=24), linked, unsubstituted + 24 UDPglucose <=> 24 H+ + Isotetradecanoyllipoteichoic acid (n=24), linked, glucose substituted + 24 UDP  (cytosol)
   Genes: B140_RS0101290

41. Isopentadecanoyl-lipoteichoic acid synthesis n=24 linked glucose substituted
   Isopentadecanoyllipoteichoic acid (n=24), linked, unsubstituted + 24 UDPglucose <=> 24 H+ + Isopentadecanoyllipoteichoic acid (n=24), linked, glucose substituted + 24 UDP  (cytosol)
   Genes: B140_RS0101290

42. Isohexadecanoyl-lipoteichoic acid synthesis n=24 linked glucose substituted
   Isohexadecanoyllipoteichoic acid (n=24), linked, unsubstituted + 24 UDPglucose <=> 24 H+ + Isohexadecanoyllipoteichoic acid (n=24), linked, glucose substituted + 24 UDP  (cytosol)
   Genes: B140_RS0101290

43. myristoyl-lipoteichoic acid synthesis (n=24), linked, N-acetylglucosamine substituted, EC 2.7.8.-
   Myristoyllipoteichoic acid (n=24), linked, unsubstituted + 24 UDP-N-acetyl-alpha-D-glucosamine(2-) <=> 24 H+ + Myristoyllipoteichoic acid (n=24), linked, N-acetyl-D-glucosamine + 24 UDP  (cytosol)
   Genes: B140_RS0107185

44. palmitoyl-lipoteichoic acid synthesis (n=24), linked, N-acetylglucosamine substituted, EC 2.7.8.-
   Palmitoyllipoteichoic acid (n=24), linked, unsubstituted + 24 UDP-N-acetyl-alpha-D-glucosamine(2-) <=> 24 H+ + Palmitoyllipoteichoic acid (n=24), linked, N-acetyl-D-glucosamine + 24 UDP  (cytosol)
   Genes: B140_RS0107185

45. anteisopentadecanoyl-lipoteichoic acid synthesis (n=24), linked, N-acetylglucosamine substituted, EC 2.7.8.-
   Anteisopentadecanoyllipoteichoic acid (n=24), linked, unsubstituted + 24 UDP-N-acetyl-alpha-D-glucosamine(2-) <=> Anteisopentadecanoyllipoteichoic acid (n=24), linked, N-acetyl-D-glucosamine + 24 H+ + 24 UDP  (cytosol)
   Genes: B140_RS0107185

46. isotetradecanoyl-lipoteichoic acid synthesis (n=24), linked, N-acetylglucosamine substituted, EC 2.7.8.-
   Isotetradecanoyllipoteichoic acid (n=24), linked, unsubstituted + 24 UDP-N-acetyl-alpha-D-glucosamine(2-) <=> 24 H+ + Isotetradecanoyllipoteichoic acid (n=24), linked, N-acetyl-D-glucosamine + 24 UDP  (cytosol)
   Genes: B140_RS0107185

47. isopentadecanoyl-lipoteichoic acid synthesis (n=24), linked, N-acetylglucosamine substituted, EC 2.7.8.-
   Isopentadecanoyllipoteichoic acid (n=24), linked, unsubstituted + 24 UDP-N-acetyl-alpha-D-glucosamine(2-) <=> 24 H+ + Isopentadecanoyllipoteichoic acid (n=24), linked, N-acetyl-D-glucosamine + 24 UDP  (cytosol)
   Genes: B140_RS0107185

48. isohexadecanoyl-lipoteichoic acid synthesis (n=24), linked, N-acetylglucosamine substituted, EC 2.7.8.-
   Isohexadecanoyllipoteichoic acid (n=24), linked, unsubstituted + 24 UDP-N-acetyl-alpha-D-glucosamine(2-) <=> 24 H+ + Isohexadecanoyllipoteichoic acid (n=24), linked, N-acetyl-D-glucosamine + 24 UDP  (cytosol)
   Genes: B140_RS0107185

49. UDP-N-acetylenolpyruvoylglucosamine reductase, EC 1.1.1.158
   H+ + NADPH + UDP-N-acetyl-3-O-(1-carboxyvinyl)-D-glucosamine => NADP+ + UDP-N-acetylmuramate  (cytosol)
   Genes: B140_RS0109935

50. UDP-N-acetylmuramoyl-L-alanine synthetase, EC 6.3.2.8
   L-alanine + ATP + UDP-N-acetylmuramate => ADP + H+ + phosphate + UDP-N-acetylmuramoyl-L-alanine  (cytosol)
   Genes: murC

51. UDP-N-acetylmuramoyl-L-alanyl-D-glutamate synthetase, EC 6.3.2.9
   ATP + D-Glutamate + UDP-N-acetylmuramoyl-L-alanine => ADP + H+ + phosphate + UDP-N-acetylmuramoyl-L-alanyl-D-glutamate  (cytosol)
   Genes: murD

52. UDP-N-acetylmuramoyl-L-alanyl-D-glutamyl-meso-2,6-diaminopimelate synthetase, EC 6.3.2.13
   meso-2,6-Diaminoheptanedioate + ATP + UDP-N-acetylmuramoyl-L-alanyl-D-glutamate => ADP + H+ + phosphate + UDP-N-acetylmuramoyl-L-alanyl-D-gamma-glutamyl-meso-2,6-diaminopimelate  (cytosol)
   Genes: B140_RS0101195

53. UDP-N-acetylmuramoyl-L-alanyl-D-glutamyl-meso-2,6-diaminopimeloyl-D-alanyl-D-alanine synthetase, EC 6.3.2.15
   D-Alanyl-D-alanine + ATP + UDP-N-acetylmuramoyl-L-alanyl-D-gamma-glutamyl-meso-2,6-diaminopimelate => ADP + H+ + phosphate + UDP-N-acetylmuramoyl-L-alanyl-D-glutamyl-meso-2,6-diaminopimeloyl-D-alanyl-D-alanine  (cytosol)

54. Undecaprenyl diphosphate synthase, EC 2.5.1.31
   Farnesyl diphosphate + 8 Isopentenyl diphosphate => 8 Diphosphate + Undecaprenyl diphosphate  (cytosol)